A KEGG organism pathway
Organism: Moraxella nonliquefaciens (Prokaryotes > Bacteria > other Gammaproteobacteria > Moraxella)
Projected from a reference pathway through KEGG orthologs, so not all of it need apply to this organism.
Only part of this genome's gene assignments is listed here.

[Reaction sequence 1]
(1) L-Glutamate => L-Glutamyl-tRNA(Glu). tRNA(Glu) + L-Glutamate + ATP <=> L-Glutamyl-tRNA(Glu) + Diphosphate + AMP (R05578, EC 6.1.1.17). Catalysed by glutamyl-tRNA synthetase: I6G26_03300.
(2) L-Glutamyl-tRNA(Glu) => (S)-4-Amino-5-oxopentanoate. L-Glutamyl-tRNA(Glu) + NADPH + H+ <=> (S)-4-Amino-5-oxopentanoate + tRNA(Glu) + NADP+ (R04109, EC 1.2.1.70). Catalysed by glutamyl-tRNA reductase: I6G26_03520.
(3) (S)-4-Amino-5-oxopentanoate => 5-Aminolevulinate. 5-Aminolevulinate <=> (S)-4-Amino-5-oxopentanoate (R02272, EC 5.4.3.8). Catalysed by glutamate-1-semialdehyde 2,1-aminomutase: hemL (I6G26_01405).
(4) 5-Aminolevulinate => Porphobilinogen. 2 5-Aminolevulinate <=> Porphobilinogen + 2 H2O (R00036, EC 4.2.1.24). Catalysed by porphobilinogen synthase: hemB (I6G26_09370).
(5) Porphobilinogen => Hydroxymethylbilane. 4 Porphobilinogen + H2O <=> Hydroxymethylbilane + 4 Ammonia (R00084, EC 2.5.1.61). Catalysed by hydroxymethylbilane synthase: hemC (I6G26_10145).
(6) Hydroxymethylbilane => Uroporphyrinogen III. Hydroxymethylbilane <=> Uroporphyrinogen III + H2O (R03165, EC 4.2.1.75). Catalysed by uroporphyrinogen-III synthase: I6G26_10150.
(7) Uroporphyrinogen III => Coproporphyrinogen III. Uroporphyrinogen III <=> Coproporphyrinogen III + 4 CO2 (R03197, EC 4.1.1.37). Catalysed by uroporphyrinogen decarboxylase: I6G26_06540.
(8) Coproporphyrinogen III => Protoporphyrinogen IX. Coproporphyrinogen III + Oxygen <=> Protoporphyrinogen IX + 2 CO2 + 2 H2O (R03220, EC 1.3.3.3). Catalysed by coproporphyrinogen III oxidase: hemF (I6G26_07710). Alternatively: Coproporphyrinogen III + 2 S-Adenosyl-L-methionine <=> Protoporphyrinogen IX + 2 CO2 + 2 L-Methionine + 2 5'-Deoxyadenosine (R06895, EC 1.3.98.3). Catalysed by oxygen-independent coproporphyrinogen III oxidase: hemN (I6G26_01780).
(9) Protoporphyrinogen IX => Protoporphyrin. Protoporphyrinogen IX + 3 Acceptor <=> Protoporphyrin + 3 Reduced acceptor (R12605, EC 1.3.99.-). Catalysed by protoporphyrinogen IX oxidase: hemJ (I6G26_02650).
(10) Protoporphyrin => Heme. Protoporphyrin + Fe2+ <=> Heme + 2 H+ (R00310, EC 4.98.1.1). Catalysed by protoporphyrin/coproporphyrin ferrochelatase: I6G26_09630.

[Further reactions]
- Coproporphyrin III => Fe-coproporphyrin III. Fe-coproporphyrin III + 2 H+ <=> Coproporphyrin III + Fe2+ (R11329, EC 4.99.1.9). Catalysed by protoporphyrin/coproporphyrin ferrochelatase: I6G26_09630.
- Uroporphyrinogen I => Coproporphyrinogen I. Uroporphyrinogen I <=> Coproporphyrinogen I + 4 CO2 (R04972, EC 4.1.1.37). Catalysed by uroporphyrinogen decarboxylase: I6G26_06540.
- Fe2+ => Fe3+. Oxygen + 4 Fe2+ + 4 H+ <=> 4 Fe3+ + 2 H2O (R00078, EC 1.16.3.1). Catalysed by bacterioferritin: bfr (I6G26_06980), bfr (I6G26_06985).
- Heme => Biliverdin-IX-delta + Fe2+. Heme + 3 Reduced acceptor + 3 Oxygen <=> Biliverdin-IX-delta + CO + Fe2+ + 3 Acceptor + 3 H2O (R11816, EC 1.14.99.58). Catalysed by heme oxygenase (biliverdin-IX-beta and delta-forming): I6G26_01995.
- Heme => Biliverdin-IX-beta + Fe2+. Heme + 3 Reduced acceptor + 3 Oxygen <=> Biliverdin-IX-beta + CO + Fe2+ + 3 Acceptor + 3 H2O (R11817, EC 1.14.99.58). Catalysed by heme oxygenase (biliverdin-IX-beta and delta-forming): I6G26_01995.

The pathway described above: Porphyrin metabolism - Moraxella nonliquefaciens
KEGG pathway mnn00860
Class: Metabolism > Metabolism of cofactors and vitamins

[Modules complete in this genome]
- Heme biosynthesis, plants and bacteria, glutamate => heme (M00121)
